Pathway: Cyanoamino acid metabolism - Citrobacter rodentium
KEGG pathway cro00460
Organism: Citrobacter rodentium (Prokaryotes > Bacteria > Enterobacteria > Citrobacter)
Genes are placed on KEGG's reference pathway by orthology. The organism may not use every step.
Class: Metabolism > Metabolism of other amino acids

## Reactions
- L-Aspartate => L-Asparagine. ATP + L-Aspartate + Ammonia <=> AMP + Diphosphate + L-Asparagine (R00483, EC 6.3.1.1). Catalysed by aspartate--ammonia ligase: asnA (ROD_39961).
- L-Asparagine => L-Aspartate. L-Asparagine + H2O <=> L-Aspartate + Ammonia (R00485, EC 3.5.1.1). Catalysed by L-asparaginase: ansA (ROD_12911), ROD_42981, ansB (ROD_50301); L-asparaginase / beta-aspartyl-peptidase: iaaA (ROD_08331).
- 3-Cyano-L-alanine => gamma-Glutamyl-beta-cyanoalanine. 3-Cyano-L-alanine + L-Glutamate <=> gamma-Glutamyl-beta-cyanoalanine + H2O (R03970, EC 2.3.2.2). Catalysed by gamma-glutamyltranspeptidase / glutathione hydrolase: ggt (ROD_43811).
- 3-Aminopropiononitrile => gamma-Glutamyl-beta-aminopropiononitrile. 3-Aminopropiononitrile + L-Glutamate <=> gamma-Glutamyl-beta-aminopropiononitrile + H2O (R03971, EC 2.3.2.2). Catalysed by gamma-glutamyltranspeptidase / glutathione hydrolase: ggt.
- Dhurrin => (S)-4-Hydroxymandelonitrile. Dhurrin + H2O <=> (S)-4-Hydroxymandelonitrile + beta-D-Glucose (R10035, EC 3.2.1.21). Catalysed by beta-glucosidase: ROD_13571, bglX (ROD_22511).
- Glycine <=> L-Serine. 5,10-Methylenetetrahydrofolate + Glycine + H2O <=> Tetrahydrofolate + L-Serine (R00945, EC 2.1.2.1). Catalysed by glycine hydroxymethyltransferase: glyA (ROD_24931).
- Prunasin => Mandelonitrile. Prunasin + H2O <=> Mandelonitrile + D-Glucose (R02558, EC 3.2.1.21). Catalysed by beta-glucosidase: ROD_13571, bglX.
- Amygdalin => Prunasin. Prunasin + D-Glucose <=> Amygdalin + H2O (R02985, EC 3.2.1.21). Catalysed by beta-glucosidase: ROD_13571, bglX.
- Lotaustralin => (2R)-2-Hydroxy-2-methylbutanenitrile. Lotaustralin + H2O <=> (2R)-2-Hydroxy-2-methylbutanenitrile + beta-D-Glucose (R10039, EC 3.2.1.21). Catalysed by beta-glucosidase: ROD_13571, bglX.
- Linamarin => Acetone cyanohydrin. Linamarin + H2O <=> Acetone cyanohydrin + beta-D-Glucose (R10040, EC 3.2.1.21). Catalysed by beta-glucosidase: ROD_13571, bglX.

## Compounds on the reference map, across all species
Ammonia; Glycine; L-Aspartate; L-Serine; L-Phenylalanine; L-Tyrosine; L-Cysteine; L-Asparagine; L-Valine; Glutamate; L-Isoleucine; Formamide; Mandelonitrile; Prunasin; Hydrogen cyanide; Alanine; Linamarin; 3-Cyano-L-alanine; Acetone cyanohydrin; N-Hydroxy-L-tyrosine; (E)-2-Methylpropanal oxime; (S)-4-Hydroxymandelonitrile; (E)-4-Hydroxyphenylacetaldoxime; Dhurrin; 3-Aminopropiononitrile; gamma-Glutamyl-beta-cyanoalanine; alpha-Aminopropiononitrile; gamma-Amino-gamma-cyanobutanoate; gamma-Glutamyl-beta-aminopropiononitrile; Amygdalin; Lotaustralin; N,N-Dihydroxy-L-tyrosine; Phenylacetonitrile; (Z)-Phenylacetaldehyde oxime; (2R)-2-Hydroxy-2-methylbutanenitrile; (E)-2-Methylbutanal oxime; N-Hydroxy-L-phenylalanine; (E)-Phenylacetaldoxime; N,N-Dihydroxy-L-phenylalanine; N-Hydroxy-L-isoleucine; N,N-Dihydroxy-L-isoleucine; (Z)-2-Methylbutanal oxime; N-Hydroxy-L-valine; N,N-Dihydroxy-L-valine; (Z)-2-Methylpropanal oxime

## Related pathways
- Alanine, aspartate and glutamate metabolism; Glycine, serine and threonine metabolism; Cysteine and methionine metabolism; Valine, leucine and isoleucine biosynthesis; Tyrosine metabolism; Phenylalanine metabolism; beta-Alanine metabolism; Selenocompound metabolism; D-Amino acid metabolism; Glutathione metabolism; Nitrogen metabolism
